# Ribosome - Thiomonas intermedia
KEGG pathway tin03010
Organism: Thiomonas intermedia (Prokaryotes > Bacteria > Betaproteobacteria > Thiomonas)
The steps and any description are KEGG's general ones. This genome's genes are matched to them by orthology.
Class: Genetic Information Processing > Translation

## Genes
* Tint_R0045: 16S ribosomal RNA [K01977]
* Tint_R0042: 23S ribosomal RNA [K01980]
* Tint_R0041: 5S ribosomal RNA [K01985]
* Tint_1866: ribosomal protein S1 [K02945]
* Tint_2140: ribosomal protein S2 [K02967]
* Tint_2872: ribosomal protein S3 [K02982]
* Tint_2611: ribosomal protein S4 [K02986]
* Tint_2619: ribosomal protein S5 [K02988]
* Tint_2121: ribosomal protein S6 [K02990]
* Tint_2882: ribosomal protein S7 [K02992]
* Tint_2622: ribosomal protein S8 [K02994]
* Tint_0238: ribosomal protein S9 [K02996]
* Tint_2879: ribosomal protein S10 [K02946]
* Tint_2612: 30S ribosomal protein S11 [K02948]
* Tint_2883: ribosomal protein S12 [K02950]
* Tint_2613: 30S ribosomal protein S13 [K02952]
* Tint_2623: ribosomal protein S14 [K02954]
* Tint_2273: ribosomal protein S15 [K02956]
* Tint_1023: ribosomal protein S16 [K02959]
* Tint_2869: 30S ribosomal protein S17 [K02961]
* Tint_2119: ribosomal protein S18 [K02963]
* Tint_2874: ribosomal protein S19 [K02965]
* Tint_0930: ribosomal protein S20 [K02968]
* Tint_2278: ribosomal protein S21 [K02970]
* Tint_3109: ribosomal protein L1 [K02863]
* Tint_2875: ribosomal protein L2 [K02886]
* Tint_2878: 50S ribosomal protein L3 [K02906]
* Tint_2877: ribosomal protein L4/L1e [K02926]
* Tint_2624: ribosomal protein L5 [K02931]
* Tint_2621: ribosomal protein L6 [K02933]
* Tint_2118: ribosomal protein L9 [K02939]
* Tint_3108: ribosomal protein L10 [K02864]
* Tint_3110: ribosomal protein L11 [K02867]
* Tint_3107: ribosomal protein L7/L12 [K02935]
* Tint_0237: ribosomal protein L13 [K02871]
* Tint_2626: ribosomal protein L14 [K02874]
* Tint_2617: ribosomal protein L15 [K02876]
* Tint_2871: ribosomal protein L16 [K02878]
* Tint_2609: ribosomal protein L17 [K02879]
* Tint_2620: ribosomal protein L18 [K02881]
* Tint_1020: ribosomal protein L19 [K02884]
* Tint_1373: ribosomal protein L20 [K02887]
* Tint_0511: ribosomal protein L21 [K02888]
* Tint_2873: ribosomal protein L22 [K02890]
* Tint_2876: Ribosomal protein L25/L23 [K02892]
* Tint_2625: ribosomal protein L24 [K02895]
* Tint_0348: ribosomal 5S rRNA E-loop binding protein Ctc/L25/TL5 [K02897]
* Tint_0512: ribosomal protein L27 [K02899]
* Tint_2418: ribosomal protein L28 [K02902]
* Tint_2870: ribosomal protein L29 [K02904]
* Tint_2618: ribosomal protein L30 [K02907]
* Tint_1743: ribosomal protein L31 [K02909]
* Tint_2394: ribosomal protein L32 [K02911]
* Tint_2419: ribosomal protein L33 [K02913]
* Tint_3198: ribosomal protein L34 [K02914]
* Tint_1372: ribosomal protein L35 [K02916]
* Tint_2614: ribosomal protein L36 [K02919]
